# Vegfd
Organism: Mus musculus (translated from human by orthology)
Identifier: P97946
Protein name: Vascular endothelial growth factor D

Regulation collected from pathway and interaction resources:
Flt4 (Vascular endothelial growth factor receptor 3) acts on Vegfd [BioGRID, CellCall, CellPhoneDB, HINT, HPRD, PhosphoPoint, Wang; PMID 11279005, 18593464, 9435229]
Hnf4a (Hepatocyte nuclear factor 4-alpha) acts on Vegfd [SPIKE; PMID 18199540]
Kdr (Vascular endothelial growth factor receptor 2) acts on Vegfd [CellCall, CellPhoneDB, HPRD, PhosphoPoint; PMID 9435229]
Signalling regulators without a cited paper, each activates Vegfd: Epas1, Ets1, Fos, Hif1a, Jun, Myc, Nfkb1, Rela, Stat1 [Wang]
Fos (Protein c-Fos) induces transcription of Vegfd [ExTRI, KEGG, NTNU.Curated, TRRUST, DoRothEA confidence A; PMID 19136250, 23157741]
Jun (Transcription factor Jun) induces transcription of Vegfd [ExTRI, KEGG, NTNU.Curated, TRRUST, DoRothEA confidence A; PMID 19136250, 23157741]
Hnf4a (Hepatocyte nuclear factor 4-alpha) induces transcription of Vegfd [ExTRI, PAZAR, TFe, DoRothEA confidence A; PMID 16685460]
Nfkb1 (Nuclear factor NF-kappa-B p105 subunit) induces transcription of Vegfd [KEGG, TRRUST, DoRothEA confidence A; PMID 18941249]
Nr3c1 (Glucocorticoid receptor) induces transcription of Vegfd [HTRI, HTRIdb, DoRothEA confidence D; PMID 18199540]
Rela (Transcription factor p65) induces transcription of Vegfd [KEGG, TRRUST, DoRothEA confidence A; PMID 18941249]
Transcription factors without a cited paper, each regulates transcription of Vegfd: Hif1a [KEGG, RegNetwork, TRED, DoRothEA confidence A]; Stat1 [KEGG, PAZAR, DoRothEA confidence A]
Binding partners, no direction known: Creb3 [KEGG]; Epas1 [KEGG]; Ets1 [KEGG]; Hlf [KEGG]; Myc [KEGG]